# Aminopropylcadaverine Biosynthesis (SMP0471767)

Organism: Edwardsiella tarda ATCC 23685
Category: Metabolite Pathway / Metabolic
Propagated by homology from SMP0002053

## Summary
Aminopropylcadaverine, a polyamine, is the final product of aminopropylcadaverine biosynthesis pathway. Polyamines are involved in protein synthesis, DNA and RNA related processes, as well as the facilitation of cell stress resistance and membrane integrity; therefore polyamines are essential for cell growth. In this pathway, L-lysine is produced by lysine biosynthesis, then lysine decarboxylase will convert L-lysine into cadaverine. In the final step, spermidine synthase will catalyze cadaverine and decarboxy-SAM to aminopropylcadaverine as well as 5'-Methylthioadenosine.

## Proteins
P protein

## Genes in the diagram
EDWATA_02886

## Compounds and other labels in the diagram
5'-Methylthioadenosine; Aminopropylcadaverine; Cadaverine; Carbon dioxide; Decarboxy-SAM; Hydrogen Ion; L-Lysine; Protein